Pathway: Porphyrin metabolism - Terriglobus albidus
KEGG pathway talb00860
Organism: Terriglobus albidus (Prokaryotes > Bacteria > Acidobacteriota > Terriglobus)
Projected from a reference pathway through KEGG orthologs, so not all of it need apply to this organism.
Class: Metabolism > Metabolism of cofactors and vitamins

Porphyrins are a group of chemical compounds with the backbone ring structure consisting of four linked pyrrole units. Metal complexes of porphyrins, as well as those of corrinoids with the one-carbon shorter ring structure, play important biological roles. They include iron-containing heme, magnesium-containing chlorophyll, nickel-containing coenzyme F430 and cobalt-containing cobamide (such as vitamin B12 coenzyme) as shown in this map.

## Heme biosynthesis, bacteria, glutamyl-tRNA => coproporphyrin III => heme (module M00926, complete in this genome)
Step 1: L-Glutamyl-tRNA(Glu) => (S)-4-Amino-5-oxopentanoate. L-Glutamyl-tRNA(Glu) + NADPH + H+ <=> (S)-4-Amino-5-oxopentanoate + tRNA(Glu) + NADP+ (R04109, EC 1.2.1.70). Catalysed by glutamyl-tRNA reductase: FTW19_19075.
Step 2: (S)-4-Amino-5-oxopentanoate => 5-Aminolevulinate. 5-Aminolevulinate <=> (S)-4-Amino-5-oxopentanoate (R02272, EC 5.4.3.8). Catalysed by glutamate-1-semialdehyde 2,1-aminomutase: hemL (FTW19_04940).
Step 3: 5-Aminolevulinate => Porphobilinogen. 2 5-Aminolevulinate <=> Porphobilinogen + 2 H2O (R00036, EC 4.2.1.24). Catalysed by porphobilinogen synthase: hemB (FTW19_03260).
Step 4: Porphobilinogen => Hydroxymethylbilane. 4 Porphobilinogen + H2O <=> Hydroxymethylbilane + 4 Ammonia (R00084, EC 2.5.1.61). Catalysed by hydroxymethylbilane synthase: hemC (FTW19_19070).
Step 5: Hydroxymethylbilane => Uroporphyrinogen III. Hydroxymethylbilane <=> Uroporphyrinogen III + H2O (R03165, EC 4.2.1.75). Catalysed by uroporphyrinogen-III synthase: FTW19_05130, FTW19_19065.
Step 6: Uroporphyrinogen III => Coproporphyrinogen III. Uroporphyrinogen III <=> Coproporphyrinogen III + 4 CO2 (R03197, EC 4.1.1.37). Catalysed by uroporphyrinogen decarboxylase: hemE (FTW19_06815).
Step 7: Coproporphyrinogen III => Coproporphyrin III. Coproporphyrinogen III + 3 Oxygen <=> Coproporphyrin III + 3 Hydrogen peroxide (R04178, EC 1.3.3.15). Catalysed by protoporphyrinogen/coproporphyrinogen III oxidase: hemG (FTW19_06710).
Step 8: Coproporphyrin III => Fe-coproporphyrin III. Fe-coproporphyrin III + 2 H+ <=> Coproporphyrin III + Fe2+ (R11329, EC 4.99.1.9). Catalysed by protoporphyrin/coproporphyrin ferrochelatase: hemH (FTW19_06810).
Step 9: Fe-coproporphyrin III => Heme. Fe-coproporphyrin III + 2 Hydrogen peroxide <=> Heme + 2 CO2 + 4 H2O (R11522, EC 1.3.98.5). Catalysed by hydrogen peroxide-dependent heme synthase: FTW19_20935.

## Heme biosynthesis, plants and bacteria, glutamate => heme (module M00121, partly present)
Step 1: L-Glutamate => L-Glutamyl-tRNA(Glu). tRNA(Glu) + L-Glutamate + ATP <=> L-Glutamyl-tRNA(Glu) + Diphosphate + AMP (R05578, EC 6.1.1.17). Catalysed by glutamyl-tRNA synthetase: FTW19_24410, FTW19_25620.
Step 2: L-Glutamyl-tRNA(Glu) => (S)-4-Amino-5-oxopentanoate. Reaction R04109 (FTW19_19075), as in step 1 of module M00926.
Step 3: (S)-4-Amino-5-oxopentanoate => 5-Aminolevulinate. Reaction R02272 (hemL), as in step 2 of module M00926.
Step 4: 5-Aminolevulinate => Porphobilinogen. Reaction R00036 (hemB), as in step 3 of module M00926.
Step 5: Porphobilinogen => Hydroxymethylbilane. Reaction R00084 (hemC), as in step 4 of module M00926.
Step 6: Hydroxymethylbilane => Uroporphyrinogen III. Reaction R03165 (FTW19_05130, FTW19_19065), as in step 5 of module M00926.
Step 7: Uroporphyrinogen III => Coproporphyrinogen III. Reaction R03197 (hemE), as in step 6 of module M00926.
Step 8: Coproporphyrinogen III => Protoporphyrinogen IX. Reaction R03220 or R06895. No gene is listed for this step.
Step 9: Protoporphyrinogen IX => Protoporphyrin. Protoporphyrinogen IX + 3 Oxygen <=> Protoporphyrin + 3 Hydrogen peroxide (R03222, EC 1.3.3.4). Catalysed by protoporphyrinogen/coproporphyrinogen III oxidase: hemG.
Step 10: Protoporphyrin => Heme. Protoporphyrin + Fe2+ <=> Heme + 2 H+ (R00310, EC 4.98.1.1). Catalysed by protoporphyrin/coproporphyrin ferrochelatase: hemH.

## Siroheme biosynthesis, glutamyl-tRNA => siroheme (module M00846, partly present)
Step 1: L-Glutamyl-tRNA(Glu) => (S)-4-Amino-5-oxopentanoate. Reaction R04109 (FTW19_19075), as in step 1 of module M00926.
Step 2: (S)-4-Amino-5-oxopentanoate => 5-Aminolevulinate. Reaction R02272 (hemL), as in step 2 of module M00926.
Step 3: 5-Aminolevulinate => Porphobilinogen. Reaction R00036 (hemB), as in step 3 of module M00926.
Step 4: Porphobilinogen => Hydroxymethylbilane. Reaction R00084 (hemC), as in step 4 of module M00926.
Step 5: Hydroxymethylbilane => Uroporphyrinogen III. Reaction R03165 (FTW19_05130, FTW19_19065), as in step 5 of module M00926.
Step 6: Uroporphyrinogen III => Precorrin 2. 2 S-Adenosyl-L-methionine + Uroporphyrinogen III <=> 2 S-Adenosyl-L-homocysteine + Precorrin 2 (R03194, EC 2.1.1.107). Catalysed by uroporphyrin-III C-methyltransferase: cobA (FTW19_12930).
Step 7: Precorrin 2 => Sirohydrochlorin. Precorrin 2 + NAD+ <=> Sirohydrochlorin + NADH + H+ (R03947, EC 1.3.1.76). Catalysed by precorrin-2 dehydrogenase: FTW19_12925.
Step 8: Sirohydrochlorin => Siroheme. Reaction R02864. No gene is listed for this step.

## Further reactions
  Cob(II)yrinate a,c diamide => Adenosyl cobyrinate a,c diamide. 2 ATP + 2 Cob(II)yrinate a,c diamide + [Reduced NADPH---hemoprotein reductase] <=> 2 Triphosphate + 2 Adenosyl cobyrinate a,c diamide + [Oxidized NADPH---hemoprotein reductase] (R12184, EC 2.5.1.17). Catalysed by cob(I)alamin adenosyltransferase: cobO (FTW19_02835).
  12,18-Didecarboxysiroheme <=> Fe-coproporphyrin III (R12001). Catalysed by Fe-coproporphyrin III synthase: FTW19_13920.
  Cob(I)yrinate a,c diamide => Adenosyl cobyrinate a,c diamide. Cob(I)yrinate a,c diamide + ATP <=> Adenosyl cobyrinate a,c diamide + Triphosphate (R05220, EC 2.5.1.17). Catalysed by cob(I)alamin adenosyltransferase: cobO.
  Uroporphyrinogen I => Coproporphyrinogen I. Uroporphyrinogen I <=> Coproporphyrinogen I + 4 CO2 (R04972, EC 4.1.1.37). Catalysed by uroporphyrinogen decarboxylase: hemE.
  Protoporphyrin => Magnesium protoporphyrin. ATP + Protoporphyrin + Magnesium cation + H2O <=> ADP + Orthophosphate + Magnesium protoporphyrin + 2 H+ (R03877, EC 6.6.1.1). Catalysed by magnesium chelatase subunit I: FTW19_12070.
  Bilirubin beta-diglucuronide => D-Urobilinogen. Bilirubin beta-diglucuronide + 2 H2O + 3 Reduced acceptor <=> D-Urobilinogen + 2 D-Glucuronate + 3 Acceptor (R04979, EC 3.2.1.31). Catalysed by beta-glucuronidase: FTW19_15020.
  Heme => Heme O. Heme + H2O + trans,trans-Farnesyl diphosphate <=> Heme O + Diphosphate (R07411, EC 2.5.1.141). Catalysed by heme o synthase: cyoE (FTW19_19705).
  Heme O => Heme A. Heme O + H2O + 2 Acceptor <=> Heme A + 2 Reduced acceptor (R07412, EC 1.17.99.9). Catalysed by heme a synthase: FTW19_15410.
  Cob(I)alamin => Cobamide coenzyme. ATP + Cob(I)alamin <=> Triphosphate + Cobamide coenzyme (R01492, EC 2.5.1.17). Catalysed by cob(I)alamin adenosyltransferase: cobO.
  Cobinamide => Adenosyl cobinamide. ATP + Cobinamide <=> Triphosphate + Adenosyl cobinamide (R07268, EC 2.5.1.17). Catalysed by cob(I)alamin adenosyltransferase: cobO.

## Modules complete in this genome
  Heme biosynthesis, bacteria, glutamyl-tRNA => coproporphyrin III => heme (M00926)
